Fatty acid biosynthesis in Clostridium clostridioforme 90A6
Subsystem of AGORA2 Clostridium clostridioforme 90A6, a genome-scale metabolic model of Clostridium clostridioforme 90A6, version 2.01. It holds 3 reactions and 1 gene.

reaction | equation | compartment | EC | gene rule | PMID
HOPC4OR: 3-Hydroxy-OPC4-CoA :NAD+ Oxidoreductase | 3-Hydroxy-OPC4-CoA + Nicotinamide adenine dinucleotide <-> 3-Oxo-OPC4-CoA + proton + Nicotinamide adenine dinucleotide - reduced | cytosol | - | HMPREF1083_RS29030 | -
HOPC6OR: 3-Hydroxy-OPC6-CoA:NAD+ Oxidoreductase | 3-Hydroxy-OPC6-CoA + Nicotinamide adenine dinucleotide <-> 3-Oxo-OPC6-CoA + proton + Nicotinamide adenine dinucleotide - reduced | cytosol | - | HMPREF1083_RS29030 | -
HOPC8OR: 3-Hydroxy-OPC8-CoA:NAD+ Oxidoreductase | 3-Hydroxy-OPC8-CoA + Nicotinamide adenine dinucleotide <-> 3-Oxo-OPC8-CoA + proton + Nicotinamide adenine dinucleotide - reduced | cytosol | - | HMPREF1083_RS29030 | -